Organism: Zea mays Ki3
Source: MaizeGDB_E2P2_Ki3 E2P2 pathway table (computationally predicted pathway/genome database)

Steps:
1. urate + NADH + H+ + dioxygen => (S)-5-hydroxyisourate + NAD+ + H2O (EC 1.14.13.113)
   enzyme: FAD-dependent urate hydroxylase, encoded by Zm00029ab253830, Zm00029ab253840, Zm00029ab420290, Zm00029ab420310
2. (S)-5-hydroxyisourate + H2O => (S)-2-oxo-4-hydroxy-4-carboxy-5-ureidoimidazoline + H+ (EC 3.5.2.17)
   enzyme: hydroxyisourate hydrolase, encoded by Zm00029ab409150
3. H+ + (S)-2-oxo-4-hydroxy-4-carboxy-5-ureidoimidazoline => (S)-(+)-allantoin + CO2 (EC 4.1.1.97)
   enzyme: 2-oxo-4-hydroxy-4-carboxy-5-ureidoimidazoline decarboxylase, encoded by Zm00029ab409150

Genes (5): Zm00029ab253830, Zm00029ab253840, Zm00029ab420290, Zm00029ab420310, Zm00029ab409150

Pathway name: urate conversion to allantoin II

Identifier: PWY-7394
Pathway class: Urate Degradation
Linked pathways: (S)-(+)-allantoin -> Allantoin Degradation
Evidence in the reference record: computational

Summary (from the reference record of this pathway):
Summary from MetaCyc:

The purine degradation pathway plays an important role in nitrogen metabolism in most organisms. The final product of de novo purine biosynthesis, IMP, is degraded through sequential enzymatic steps into urate, which contains a high level of nitrogen [PMID 11891236] (see purine nucleotides degradation II (aerobic)). In most organisms, including some bacteria, plants, and certain animals, urate is metabolized via a common pathway, producing the stereospecific form (S)-(+)-allantoin as the final product [PMID 16317038]. Some organisms that are not able to degrade urate include humans, apes, birds and reptiles [PMID 16462750].

It has previously been thought that allantoin is formed from urate in a single step, catalyzed by urate oxidase. However, it is now established that the process involves three different enzymes [PMID 16462750]. In the first step of the pathway urate is oxidized to (S)-5-hydroxyisourate. There are four analogous types of urate hydroxylase enzymes, all of which hydroxylate urate to (S)-5-hydroxyisourate. The first type, encoded by the G-10284 gene, was discovered in Glycine max [PMID 16593585]. The other three types are represented by the HpxO from Klebsiella pneumoniae [PMID 19260710], HpyO from Xanthomonas campestris [PMID 23760935], and PuuD from Agrobacterium tumefaciens [PMID 26349049].

(S)-5-hydroxyisourate is relatively unstable, and indeed decomposes in vitro to yield allantoin. However, this spontaneous reaction is unlikely to be physiologically relevant, because spontaneous decomposition yields racemic allantoin, while organisms contain mostly the (S)-(+)-allantoin enantiomer.

An enzyme that catalyzes the hydrolysis of the N1-C6 bond of (S)-5-hydroxyisourate, forming (S)-2-oxo-4-hydroxy-4-carboxy-5-ureidoimidazoline, has been discovered and isolated from Glycine max [PMID 10567345]. An enzyme that catalyzes the decarboxylation of (S)-2-oxo-4-hydroxy-4-carboxy-5-ureidoimidazoline to (S)-(+)-allantoin was first discovered in mouse [PMID 16462750] and eventually purified from Klebsiella pneumoniae [PMID 20826786].
